One subsystem of Gut microbiome atlas model msp_0448, a genome-scale metabolic model of unclassified Lachnospiraceae (metagenomic species pangenome msp_0448): 18 reactions.
The model file names no subsystems; reactions are grouped by the subsystem or pathway that their identifiers have in BiGG, VMH, KEGG or MetaCyc, so a group may be only a fragment of its pathway.

1. 2,5-dioxopentanoate:NADP+ 5-oxidoreductase, EC 1.2.1.26
   H2O + NADP + 2,5-Dioxopentanoate → NADPH + 2-Oxoglutarate + 2 H+  (cytosol)

2. UDPglucose:NAD+ oxidoreductase, EC 1.1.1.22
   H2O + 2 NAD + UDP-glucose → 2 NADH + 3 H+ + UDPglucuronate  (cytosol)

3. D-xylose:NAD+ 1-oxidoreductase, EC 1.1.1.175, 1.1.1.121
   NAD + Xylose ⇌ NADH + H+ + D-Xylonolactone  (cytosol)

4. D-xylose:NADP+ 1-oxidoreductase, EC 1.1.1.179
   NADP + Xylose ⇌ NADPH + H+ + D-Xylonolactone  (cytosol)

5. D-Altronate hydro-lyase, EC 4.2.1.7
   D-Altronate → H2O + 2-keto-3-deoxygluconate  (cytosol)

6. ATP:D-xylulose 5-phosphotransferase, EC 2.7.1.17
   ATP + D-Lyxulose → ADP + D-Xylulose5-phosphate  (cytosol)

7. L-ribulose-5-phosphate 4-epimerase, EC 5.1.3.4
   L-ribulose-5-phosphate ⇌ D-Xylulose5-phosphate  (cytosol)

8. D-Lyxose ketol-isomerase, EC 5.3.1.15
   D-Lyxulose ⇌ D-Lyxose  (cytosol)

9. ATP:L-rhamnulose 1-phosphotransferase, EC 2.7.1.5
   ATP + L-Lyxulose ⇌ ADP + L-Xylulose 1-phosphate  (cytosol)

10. L-Xylulose 1-phosphate lactaldehyde-lyase, EC 4.1.2.19
   L-Xylulose 1-phosphate → Glycerone-phosphate + Glycolaldehyde  (cytosol)

11. D-Galacturonate ketol-isomerase, EC 5.3.1.12
   D-Galacturonate ⇌ D-Tagaturonate  (cytosol)

12. D-Altronate:NAD+ 3-oxidoreductase, EC 1.1.1.58
   NAD + D-Altronate ⇌ NADH + H+ + D-Tagaturonate  (cytosol)

13. D-Xylonate hydro-lyase, EC 4.2.1.82
   D-Xylonate → H2O + 2-Dehydro-3-deoxy-D-xylonate  (cytosol)

14. 5-Dehydro-4-deoxy-D-glucuronate ketol-isomerase, EC 5.3.1.17
   5-Dehydro-4-deoxy-D-glucuronate ⇌ 2,5-Diketo-3-deoxy-D-gluconate  (cytosol)

15. 2-Dehydro-3-deoxy-D-gluconate:NAD+ 5-oxidoreductase, EC 1.1.1.125, 1.1.1.127
   NADH + H+ + 2,5-Diketo-3-deoxy-D-gluconate → NAD + 2-keto-3-deoxygluconate  (cytosol)

16. D-mannonate hydro-lyase, EC 4.2.1.8
   D-Mannonate → H2O + 2-keto-3-deoxygluconate  (cytosol)

17. beta-D-Glucuronoside glucuronosohydrolase, EC 3.2.1.31
   H2O + Glucuronide → Alcohol + Glucuronate  (cytosol)

18. D-Glucuronate ketol-isomerase, EC 5.3.1.12
   Glucuronate ⇌ D-Fructuronate  (cytosol)

Subsystem: Pentose and glucuronate interconversions